Planktothrix_rubescens_NIVA-CYA_407_net_KBase_model (jackmeersman/ComputationalBiologyResearch): Starch and sucrose metabolism
Organism: Planktothrix rubescens
9 reactions and 13 genes.
The model file names no subsystems; reactions are grouped by the subsystem or pathway that their identifiers have in BiGG, VMH, KEGG or MetaCyc, so a group may be only a fragment of its pathway.

1. maltose glucohydrolase (rxn00022_c0), EC 3.2.1.20
   H2O + Maltose -> 2 D-Glucose  (cytosol_0)
   Genes: ((kb|g.208432.CDS.1679)) or ((kb|g.208432.CDS.495 or kb|g.208432.CDS.3934))

2. Amylomaltase (maltotetraose) (rxn08127_c0), EC 2.4.1.25, 2.4.1.8, 3.2.1.20
   Maltose + Maltotetraose <-> D-Glucose + Maltopentaose  (cytosol_0)
   Genes: kb|g.208432.CDS.3897 or kb|g.208432.CDS.1941

3. Amylomaltase (maltopentaose) (rxn08128_c0), EC 2.4.1.25, 2.4.1.8, 3.2.1.20
   Maltose + Maltopentaose <-> D-Glucose + Maltohexaose  (cytosol_0)
   Genes: kb|g.208432.CDS.3897 or kb|g.208432.CDS.1941

4. Amylomaltase (maltotriose) (rxn08126_c0), EC 2.4.1.25, 2.4.1.8, 3.2.1.20
   Maltose + Amylotriose <-> D-Glucose + Maltotetraose  (cytosol_0)
   Genes: kb|g.208432.CDS.3897 or kb|g.208432.CDS.1941

5. Maltose alpha-D-glucosylmutase (rxn01134_c0), EC 5.4.99.16
   Maltose <-> TRHL  (cytosol_0)
   Genes: kb|g.208432.CDS.4011

6. ATP alpha D glucose 1 phosphate adenylyltransferase (rxn00695_c0), EC 2.7.7.27
   ATP + Glucose-1-phosphate <-> PPi + ADPglucose  (cytosol_0)
   Genes: kb|g.208432.CDS.2141

7. 3 phospho D glyceroyl phosphate alpha D glucose 1 phosphate 6 phosphotransferase (rxn01215_c0), EC 2.7.1.106
   H+ + Glucose-1-phosphate + 1,3-Bisphospho-D-glycerate <-> 3-Phosphoglycerate + alpha-D-glucose-1,6-biphosphate  (cytosol_0)
   Genes: kb|g.208432.CDS.96 or kb|g.208432.CDS.397 or kb|g.208432.CDS.152

8. beta-D-Glucose 1-phosphate 1,6-phosphomutase (rxn01967_c0), EC 5.4.2.6
   beta-D-Glucose 1-phosphate <-> beta-D-Glucose 6-phosphate  (cytosol_0)
   Genes: ((kb|g.208432.CDS.4492 or kb|g.208432.CDS.2927)) or ((kb|g.208432.CDS.4492 or kb|g.208432.CDS.2927))

9. CTP alpha D glucose 1 phosphate cytidylyltransferase (rxn00702_c0), EC 2.7.7.33
   CTP + Glucose-1-phosphate <-> PPi + CDP-glucose  (cytosol_0)
   Genes: kb|g.208432.CDS.1134

Genes: kb|g.208432.CDS.1679, kb|g.208432.CDS.495, kb|g.208432.CDS.3934, kb|g.208432.CDS.3897, kb|g.208432.CDS.1941, kb|g.208432.CDS.4011, kb|g.208432.CDS.2141, kb|g.208432.CDS.96, kb|g.208432.CDS.397, kb|g.208432.CDS.152, kb|g.208432.CDS.4492, kb|g.208432.CDS.2927, kb|g.208432.CDS.1134